Organism: Saezia sanguinis. Proteins placed by automatic annotation (unreviewed entries).

Sub-pathway: L-threonine from L-aspartate
Step 1 of 5: aspartate kinase (EC 2.7.2.4). Genes: lysC (CUZ56_00306, A0A433SGE8)
  L-aspartate + ATP = 4-phospho-L-aspartate + ADP [RHEA:23776]
Step 2 of 5: aspartate-semialdehyde dehydrogenase (EC 1.2.1.11). Genes: asd (CUZ56_00814, A0A433SI83)
  L-aspartate 4-semialdehyde + phosphate + NADP(+) = 4-phospho-L-aspartate + NADPH + H(+) [RHEA:24284]
Step 4 of 5: homoserine kinase (EC 2.7.1.39). Genes: thrB (CUZ56_00419, A0A433SGQ5)
  L-homoserine + ATP = O-phospho-L-homoserine + ADP + H(+) [RHEA:13985]
Step 5 of 5: threonine synthase (EC 4.2.3.1). Genes: thrC (CUZ56_02479, A0A433SB09)
  O-phospho-L-homoserine + H2O = L-threonine + phosphate [RHEA:10840]

Not placed at a step:
Other members. Genes: hom (CUZ56_02478, A0A433SAV5)

Pathway: L-threonine biosynthesis (amino-acid biosynthesis) in Saezia sanguinis.
